# Photosynthesis > photophosphorylation > linear electron flow

Organism: Manihot esculenta
Source: MapMan bin assignment (MapMan store resource 540)

Photosynthesis > photophosphorylation > linear electron flow > ferredoxin electron carrier activities (8):
- LOC110626774 (ferredoxin, root R-B2)
- LOC110625170 (ferredoxin)
- LOC110619861 (ferredoxin)
- LOC110601232 (ferredoxin C 1, chloroplastic)
- LOC110612814 (ferredoxin, root R-B2)
- LOC110619105 (ferredoxin)
- LOC110601053 (ferredoxin C 2, chloroplastic)
- LOC110624037 (ferredoxin, root R-B2)

Photosynthesis > photophosphorylation > linear electron flow > ferredoxin-NADP reductase (FNR) activity (7):
LOC110606958 LOC110614566 LOC110617705 LOC110622012 LOC110609155 LOC110614706 LOC110600754

Identifier: 1.1.5
Parent bin: Photosynthesis > photophosphorylation
Child terms with annotated genes: Photosynthesis > photophosphorylation > linear electron flow > ferredoxin electron carrier activities (8); Photosynthesis > photophosphorylation > linear electron flow > ferredoxin-NADP reductase (FNR) activity (7)
